EMBL GEMs Marinactinospora thermotolerans DSM 45154: Vitamins and Cofactor Biosynthesis
Organism: Marinactinospora thermotolerans DSM 45154
3 reactions and 4 genes.
The model file names no subsystems; reactions are grouped by the subsystem or pathway that their identifiers have in BiGG, VMH, KEGG or MetaCyc, so a group may be only a fragment of its pathway.

reaction | equation | compartment | EC | gene rule | PMID
Acyl Carrier Protein Synthase | CoA + H2O -> 2 H+ + Pantetheine 4'-phosphate + Adenosine 3',5'-bisphosphate | cytosol | 3.6.1.- | WP_078763653.1 | -
2C-methyl-D-erythritol 2,4 cyclodiphosphate dehydratase | 2-C-methyl-D-erythritol 2,4-cyclodiphosphate + H+ + Ferredoxin (reduced form 4:2) -> 1-hydroxy-2-methyl-2-(E)-butenyl 4-diphosphate + H2O + Ferredoxin (oxidized form 4:2) | cytosol | - | WP_078764017.1 | -
Phosphopantothenate-cysteine ligase | D-4'-Phosphopantothenate + CTP + L-Cysteine -> N-((R)-4-Phosphopantothenoyl)-L-cysteine + CDP + H+ + Phosphate | cytosol | 6.3.2.5 | WP_078760494.1 or WP_078760728.1 | -